Fatty acid biosynthesis in Prosthecobacter debontii

Class: Lipid metabolism. Proteins placed by automatic annotation (unreviewed entries).

Member: enoyl-[acyl-carrier-protein] reductase (NADH) (EC 1.3.1.9); trans-2-enoyl-CoA reductase (NAD(+)) (EC 1.3.1.44). Genes: fabV (SAMN02745166_02063, A0A1T4XW12)
  a 2,3-saturated acyl-[ACP] + NAD(+) = a (2E)-enoyl-[ACP] + NADH + H(+) [RHEA:10240]
  a 2,3-saturated acyl-CoA + NAD(+) = a (2E)-enoyl-CoA + NADH + H(+) [RHEA:18177]
Member: 3-oxoacyl-[acyl-carrier-protein] reductase (EC 1.1.1.100). Genes: SAMN02745166_03521 (A0A1T4YJV8)
  a (3R)-hydroxyacyl-[ACP] + NADP(+) = a 3-oxoacyl-[ACP] + NADPH + H(+) [RHEA:17397]
Member: beta-ketoacyl-[acyl-carrier-protein] synthase I (EC 2.3.1.41); beta-ketoacyl-[acyl-carrier-protein] synthase II (EC 2.3.1.179). Genes: SAMN02745166_04983 (A0A1T4Z411)
  a fatty acyl-[ACP] + malonyl-[ACP] + H(+) = a 3-oxoacyl-[ACP] + holo-[ACP] + CO2 [RHEA:22836]
  (9Z)-hexadecenoyl-[ACP] + malonyl-[ACP] + H(+) = 3-oxo-(11Z)-octadecenoyl-[ACP] + holo-[ACP] + CO2 [RHEA:55040]
Other members. Genes: acpP (SAMN02745166_04652, A0A1T4Z106)
